L-leucine biosynthesis in Zizania palustris

Class: Amino-acid biosynthesis. Proteins placed by automatic annotation (unreviewed entries).

Sub-pathway: L-leucine from 3-methyl-2-oxobutanoate
Step 1 of 4: 2-isopropylmalate synthase (EC 2.3.3.13). Genes: GUJ93_ZPchr0011g26984 (A0A8J5WDP9), GUJ93_ZPchr0012g21381 (A0A8J5WKV9)
  3-methyl-2-oxobutanoate + acetyl-CoA + H2O = (2S)-2-isopropylmalate + CoA + H(+) [RHEA:21524]
